Phenylalanine, tyrosine and tryptophan biosynthesis in Rickettsia rickettsii (strain Sheila Smith)
Subsystem of Path2Models BMID000000140798, a genome-scale metabolic model of Rickettsia rickettsii (strain Sheila Smith). It holds 7 reactions and 1 gene.
The model assigns no subsystems; reactions are grouped by the KEGG pathway of their KEGG reaction, so a group may be only a fragment of its pathway. Arrows are two-way because the pipeline did not curate directions.

1. L-tyrosine:2-oxoglutarate aminotransferase, EC 2.6.1.1, 2.6.1.5, 2.6.1.57, 2.6.1.9
   2-oxoglutarate + L-tyrosine zwitterion ⇌ 3-(4-hydroxyphenyl)pyruvate + L-glutamate  (intracellular)
   Genes: A1G_RS00620
   KEGG R00734

2. L-Tyrosine:oxygen oxidoreductase (deaminating), EC 1.4.3.2
   H(+) + H2O + dioxygen + L-tyrosine zwitterion ⇌ H(+) + NH4(+) + 3-(4-hydroxyphenyl)pyruvate + hydrogen peroxide  (intracellular)
   Genes: A1G_RS00620
   KEGG R00729

3. L-tyrosine:pyruvate aminotransferase, EC 2.6.1.58
   pyruvate + L-tyrosine zwitterion ⇌ 3-(4-hydroxyphenyl)pyruvate + L-alanine zwitterion  (intracellular)
   Genes: A1G_RS00620
   KEGG R09254

4. L-phenylalanine:pyruvate aminotransferase, EC 2.6.1.58
   pyruvate + L-phenylalanine ⇌ keto-phenylpyruvate + L-alanine zwitterion  (intracellular)
   Genes: A1G_RS00620
   KEGG R00692

5. L-Phenylalanine:2-oxoglutarate aminotransferase, EC 2.6.1.1, 2.6.1.24, 2.6.1.42, 2.6.1.5, 2.6.1.57, 2.6.1.58, 2.6.1.60, 2.6.1.7, 2.6.1.9
   2-oxoglutarate + L-phenylalanine ⇌ keto-phenylpyruvate + L-glutamate  (intracellular)
   Genes: A1G_RS00620
   KEGG R00694

6. L-phenylalanine:NAD+ oxidoreductase (deaminating), EC 1.4.1.20, 1.4.1.9
   H2O + NAD(+) + L-phenylalanine ⇌ H(+) + NADH(2-) + NH4(+) + keto-phenylpyruvate  (intracellular)
   Genes: A1G_RS00620
   KEGG R00688

7. L-Phenylalanine:oxygen oxidoreductase (deaminating), EC 1.4.3.2
   H2O + dioxygen + L-phenylalanine ⇌ NH4(+) + keto-phenylpyruvate + hydrogen peroxide  (intracellular)
   Genes: A1G_RS00620
   KEGG R00689